A KEGG organism pathway
Organism: Streptococcus thermophilus MN-ZLW-002 (Prokaryotes > Bacteria > Bacilli > Streptococcus)
Genes are placed on KEGG's reference pathway by orthology. The organism may not use every step.

## Interactions and regulation (reference wiring, genes placed by orthology)
  Key: -> activation, -| inhibition, => induced expression, =| repressed expression, --- binding, -+- dissociation, ..> indirect effect, -/- lost interaction, ... state change.
  Bacitracin/Ramoplanin A2/Vancomycin is linked to Y1U_C1325 [liaS] (relation type not given)
  Y1U_C1325 [liaS] -> Y1U_C1324 [liaR] (phosphorylation)
  Y1U_C1324 [liaR] => Y1U_C1325 [liaS]; Y1U_C1324 [liaR]
  Y1U_C1237 [desK] -> Y1U_C1236 [desR] (phosphorylation)
  Y1U_C0771 [vicK] -> Y1U_C0770 [vicR] (phosphorylation)
  Bacitracin is linked to the complex of Y1U_C1249 [braE] + Y1U_C1250 [braD] (relation type not given)
  Y1U_C1063 [ciaH] -| Y1U_C1066 [ciaR]
  Y1U_C1066 [ciaR] => Y1U_C1066 [ciaR]; Y1U_C1063 [ciaH]
  Y1U_C0300 [arlS] -> Y1U_C0299 [arlR] (phosphorylation)
  Y1U_C0972 [nisK] -> Y1U_C0973 [nisR] (phosphorylation)
  Y1U_C0973 [nisR] => Y1U_C0091 [lanB]; Y1U_C0092 [lanC]; Y1U_C0972 [nisK]; Y1U_C0973 [nisR]
  Y1U_C1580 [agrC] -> Y1U_C1579 [agrA] (phosphorylation)
  Y1U_C1249 [braE] -> Y1U_C1251 [braS]
  Y1U_C1251 [braS] -> Y1U_C1252 [braR] (phosphorylation)
  Y1U_C1252 [braR] => Y1U_C1250 [braD]; Y1U_C1249 [braE]

## Genes
  Y1U_C0898: ABC-type phosphate transport system, periplasmic component [K02040]
  Y1U_C1909: exported serine protease [K04771; EC 3.4.21.107]
  Y1U_C0771: sensor histidine kinase [K07652; EC 2.7.13.3]
  Y1U_C0770: DNA-binding response regulator [K07668]
  Y1U_C0001: chromosome replication initiator DnaA [K02313]
  Y1U_C1277: cyclopropane-fatty-acyl-phospholipid synthase [K10682]
  Y1U_C1249: ABC-type antimicrobial peptide transport system,permease component [K19084]
  Y1U_C1250: ABC-type antimicrobial peptide transport system, ATPase component [K19083]
  Y1U_C1251: sensor histidine kinase [K19081; EC 2.7.13.3]
  Y1U_C1252: DNA-binding response regulator [K19082]
  Y1U_C0727: D-alanine--poly(phosphoribitol) ligase subunit 1 [K03367; EC 6.1.1.13]
  Y1U_C0728: Membrane bound O-acyl transferase MBOAT family protein [K03739]
  Y1U_C0729: D-alanine--poly(phosphoribitol) ligase subunit 2 [K14188; EC 6.1.1.13]
  Y1U_C0730: extramembranal protein [K03740]
  Y1U_C1172: lysyl-tRNA synthetase (class II) [K14205; EC 2.3.2.3]
  Y1U_C1063: sensor protein CiaH [K14982; EC 2.7.13.3]
  Y1U_C1066: response regulatored [K14983]
  Y1U_C0106: D-alanyl-D-alanine-carboxypeptidase [K07260; EC 3.4.17.14]
  Y1U_C0300: Sensor protein [K18940; EC 2.7.13.3]
  Y1U_C0299: TCS response regulator CovR-like protein [K18941]
  Y1U_C0972: sensor histidine kinase (like protein to spaK Bsu) [K20487; EC 2.7.13.3]
  Y1U_C0973: response regulator [K20488]
  Y1U_C0091: Lantibiotic biosynthesis protein [K20483; EC 3.13.2.4]
  Y1U_C0092: lantibiotic biosynthesis protein [K20484; EC 3.13.2.4]
  Y1U_C1580: Sensor histidine kinase-like protein [K07706; EC 2.7.13.3]
  Y1U_C1579: response regulator [K07707]
  Y1U_C0120: transcriptional regulator [K12296]
  Y1U_C0010: hypothetical protein [K01467; EC 3.5.2.6]
  Y1U_C1237: Sensor histidine kinase-like protein [K07778; EC 2.7.13.3]
  Y1U_C1236: response regulator receiver domain protein [K07693]
  Y1U_C1325: sensor histidine kinase [K11617; EC 2.7.13.3]
  Y1U_C1324: response regulator [K11618]
  Y1U_C1326: hypothetical protein [K11622]
  Y1U_C0477: nitrogen regulatory protein P-II [K04751]
  Y1U_C1664: glutamine synthetase [K01915; EC 6.3.1.2]
  Y1U_C1834: protein-tyrosine phosphatase [K25307; EC 3.1.3.48]

Name of this pathway: Two-component system - Streptococcus thermophilus MN-ZLW-002
KEGG pathway stw02020
Class: Environmental Information Processing > Signal transduction
